# Butanoate metabolism - Malaciobacter mytili
KEGG pathway amyt00650
Organism: Malaciobacter mytili (Prokaryotes > Bacteria > Campylobacterota > Malaciobacter)
The steps and any description are KEGG's general ones. This genome's genes are matched to them by orthology.
Class: Metabolism > Carbohydrate metabolism

Reactions:
Succinate <=> Fumarate. Quinone + Succinate <=> Hydroquinone + Fumarate (R02164, EC 1.3.5.1). Catalysed by succinate dehydrogenase flavoprotein subunit: frdA1 (AMYT_2348), frdA2 (AMYT_2524); succinate dehydrogenase iron-sulfur subunit: frdB1 (AMYT_2349), frdB2 (AMYT_2523); succinate dehydrogenase subunit C: frdC1 (AMYT_2347), frdC2 (AMYT_2525).
Pyruvate => (S)-2-Acetolactate. (S)-2-Acetolactate + CO2 <=> 2 Pyruvate (R00226, EC 2.2.1.6). Catalysed by acetolactate synthase I/II/III large subunit: ilvI (AMYT_1499), als (AMYT_2359); acetolactate synthase I/III small subunit: ilvH (AMYT_1498).
Pyruvate => Acetyl-CoA. 2 Reduced ferredoxin + Acetyl-CoA + CO2 + 2 H+ <=> 2 Oxidized ferredoxin + Pyruvate + CoA (R01196, EC 1.2.7.1, 1.2.7.11). Catalysed by pyruvate ferredoxin oxidoreductase alpha subunit: porA (AMYT_0185); pyruvate ferredoxin oxidoreductase beta subunit: porB (AMYT_0184); pyruvate ferredoxin oxidoreductase delta subunit: porD (AMYT_0186); 2-oxoglutarate/2-oxoacid ferredoxin oxidoreductase subunit alpha: oorA (AMYT_1868); 2-oxoglutarate/2-oxoacid ferredoxin oxidoreductase subunit beta: oorB (AMYT_1869); pyruvate-ferredoxin/flavodoxin oxidoreductase: por (AMYT_0892).
Crotonoyl-CoA <=> (S)-3-Hydroxybutanoyl-CoA. (S)-3-Hydroxybutanoyl-CoA <=> Crotonoyl-CoA + H2O (R03026, EC 4.2.1.17). Catalysed by 3-hydroxyacyl-CoA dehydrogenase / enoyl-CoA hydratase / 3-hydroxybutyryl-CoA epimerase: fadJ (AMYT_1205).
(S)-3-Hydroxybutanoyl-CoA <=> Acetoacetyl-CoA. (S)-3-Hydroxybutanoyl-CoA + NAD+ <=> Acetoacetyl-CoA + NADH + H+ (R01975, EC 1.1.1.35). Catalysed by 3-hydroxyacyl-CoA dehydrogenase / enoyl-CoA hydratase / 3-hydroxybutyryl-CoA epimerase: fadJ.
(S)-3-Hydroxybutanoyl-CoA <=> (R)-3-Hydroxybutanoyl-CoA (R03276, EC 5.1.2.3). Catalysed by 3-hydroxyacyl-CoA dehydrogenase / enoyl-CoA hydratase / 3-hydroxybutyryl-CoA epimerase: fadJ.
(R)-3-Hydroxybutanoyl-CoA <=> Crotonoyl-CoA. (R)-3-Hydroxybutanoyl-CoA <=> Crotonoyl-CoA + H2O (R03027, EC 4.2.1.55). Catalysed by 3-hydroxybutyryl-CoA dehydratase: AMYT_0898.
Glutaconyl-1-CoA => Crotonoyl-CoA. Glutaconyl-1-CoA <=> Crotonoyl-CoA + CO2 (R03028, EC 1.3.8.6, 7.2.4.5). Catalysed by carboxybiotin decarboxylase: oadB (AMYT_1453).

Compounds on the reference map, across all species:
Pyruvate; Acetyl-CoA; L-Glutamate; 2-Oxoglutarate; Succinate; Succinyl-CoA; Fumarate; Methanol; Butanoyl-CoA; Acetoacetate; Acetone; Succinate semialdehyde; Butanoic acid; Acetoacetyl-CoA; 4-Aminobutanoate; (S)-3-Hydroxy-3-methylglutaryl-CoA; (R)-Malate; Diacetyl; (R)-Acetoin; Crotonoyl-CoA; 4-Hydroxybutanoic acid; (R)-3-Hydroxybutanoate; (S)-3-Hydroxybutanoyl-CoA; Maleic acid; Butanal; (S)-Acetoin; Propan-2-ol; Vinylacetyl-CoA; Glutaconyl-1-CoA; Butanoylphosphate; 2-Hydroxyglutarate; (R,R)-Butane-2,3-diol; (S,S)-Butane-2,3-diol; 2-Hydroxyglutaryl-CoA; (R)-3-Hydroxybutanoyl-CoA; (R)-3-((R)-3-Hydroxybutanoyloxy)butanoate; (S)-2-Acetolactate; 1-Butanol; Poly-beta-hydroxybutyrate; 3-Butynoate; 3-Butyn-1-al; 3-Butyn-1-ol; 4-Hydroxybutyryl-CoA; Methyl acetate; meso-2,3-Butanediol; Propane; Butane

Related pathways:
Glycolysis / Gluconeogenesis; Citrate cycle (TCA cycle); Alanine, aspartate and glutamate metabolism; Arginine and proline metabolism; Pyruvate metabolism; Vitamin B6 metabolism
